AMP biosynthesis via salvage pathway in Peptidiphaga gingivicola

Class: Purine metabolism. Proteins placed by automatic annotation (unreviewed entries).

Sub-pathway: AMP from ADP
Step 1 of 1: adenylate kinase (EC 2.7.4.3). Genes: adk (A4H34_05285, A0A179B680)
  AMP + ATP = 2 ADP [RHEA:12973]

Sub-pathway: AMP from adenine
Step 1 of 1: adenine phosphoribosyltransferase (EC 2.4.2.7). Genes: apt (A4H34_08580, A0A179B1P6)
  AMP + diphosphate = 5-phospho-alpha-D-ribose 1-diphosphate + adenine [RHEA:16609]
